Pinene, camphor and geraniol degradation - Euzebya pacifica
KEGG pathway euz00907
Organism: Euzebya pacifica (Prokaryotes > Bacteria > Actinomycetota > Euzebya)
Derived from the reference map by orthology, which does not show that the pathway is active here.
Class: Metabolism > Metabolism of terpenoids and polyketides

Reactions:
* Geranoyl-CoA => 3-(4-Methylpent-3-en-1-yl)pent-2-enedioyl-CoA. ATP + Geranoyl-CoA + HCO3- <=> ADP + Orthophosphate + 3-(4-Methylpent-3-en-1-yl)pent-2-enedioyl-CoA (R03494, EC 6.4.1.5). Catalysed by geranyl-CoA carboxylase alpha subunit: DVS28_a3278; geranyl-CoA carboxylase beta subunit: DVS28_a3277.
* 3-Hydroxy-3-(4-methylpent-3-en-1-yl)glutaryl-CoA => 7-Methyl-3-oxo-6-octenoyl-CoA. 3-Hydroxy-3-(4-methylpent-3-en-1-yl)glutaryl-CoA <=> 7-Methyl-3-oxo-6-octenoyl-CoA + Acetate (R08090, EC 4.1.3.4). Catalysed by hydroxymethylglutaryl-CoA lyase: DVS28_a0933, DVS28_a2597.
* 7-Methyl-3-oxo-6-octenoyl-CoA => 5-Methylhex-4-enoyl-CoA. 7-Methyl-3-oxo-6-octenoyl-CoA + CoA <=> 5-Methylhex-4-enoyl-CoA + Acetyl-CoA (R08091, EC 2.3.1.16). Catalysed by acetyl-CoA acyltransferase: DVS28_a4203, DVS28_a4265, DVS28_a5091.
* (2E)-5-Methylhexa-2,4-dienoyl-CoA => 3-Hydroxy-5-methylhex-4-enoyl-CoA. (2E)-5-Methylhexa-2,4-dienoyl-CoA + H2O <=> 3-Hydroxy-5-methylhex-4-enoyl-CoA (R08093, EC 4.2.1.17). Catalysed by enoyl-CoA hydratase: DVS28_a0738; 3-hydroxyacyl-CoA dehydrogenase / enoyl-CoA hydratase / 3-hydroxybutyryl-CoA epimerase: DVS28_a1536, DVS28_a4223.
* 3-Hydroxy-5-methylhex-4-enoyl-CoA => 5-Methyl-3-oxo-4-hexenoyl-CoA. 3-Hydroxy-5-methylhex-4-enoyl-CoA + NAD+ <=> 5-Methyl-3-oxo-4-hexenoyl-CoA + NADH + H+ (R08094, EC 1.1.1.35). Catalysed by 3-hydroxyacyl-CoA dehydrogenase / enoyl-CoA hydratase / 3-hydroxybutyryl-CoA epimerase: DVS28_a1536, DVS28_a4223.
* 5-Methyl-3-oxo-4-hexenoyl-CoA => 3-Methylcrotonyl-CoA. 5-Methyl-3-oxo-4-hexenoyl-CoA + CoA <=> 3-Methylcrotonyl-CoA + Acetyl-CoA (R08095, EC 2.3.1.16). Catalysed by acetyl-CoA acyltransferase: DVS28_a4203, DVS28_a4265, DVS28_a5091.
* cis-2-Methyl-5-isopropylhexa-2,5-dienoyl-CoA => 3-Hydroxy-2,6-dimethyl-5-methylene-heptanoyl-CoA. cis-2-Methyl-5-isopropylhexa-2,5-dienoyl-CoA + H2O <=> 3-Hydroxy-2,6-dimethyl-5-methylene-heptanoyl-CoA (R06411, EC 4.2.1.17). Catalysed by enoyl-CoA hydratase: DVS28_a0738; 3-hydroxyacyl-CoA dehydrogenase / enoyl-CoA hydratase / 3-hydroxybutyryl-CoA epimerase: DVS28_a1536, DVS28_a4223.
* trans-2-Methyl-5-isopropylhexa-2,5-dienoyl-CoA => 3-Hydroxy-2,6-dimethyl-5-methylene-heptanoyl-CoA. trans-2-Methyl-5-isopropylhexa-2,5-dienoyl-CoA + H2O <=> 3-Hydroxy-2,6-dimethyl-5-methylene-heptanoyl-CoA (R06412, EC 4.2.1.17). Catalysed by enoyl-CoA hydratase: DVS28_a0738; 3-hydroxyacyl-CoA dehydrogenase / enoyl-CoA hydratase / 3-hydroxybutyryl-CoA epimerase: DVS28_a1536, DVS28_a4223.
